gibberellin biosynthesis III (early C-13 hydroxylation)

Organism: Brassica rapa FPsc
Source: Brapa_FPscCyc table of 20180702 (computationally predicted pathway/genome database)

Identifier: PWY-5035
Pathway class: Gibberellin biosynthesis
Linked pathways: gibberellin A12 -> GA12 biosynthesis
Evidence in the reference record: experimental

Summary (from the reference record of this pathway):
General Information: At the time of this review, 136 fully characterized gibberellins (starting with GA1 [PMID 5638147]) have been identified in more than a hundred vascular plant species, seven bacteria and seven fungi [PMID 11986764]. Of these gibberellins only a few have biological activity. Many of the GAs identified early in the history of the discovery of these hormones are the ones which possess the highest biological activity. These include GA1, GA3, GA4, GA5, GA6 and GA7. GA1 is the most active GA for stem elongation in Zea mays and Pisum sativum, while GA4 is the most active GA in Cucurbitaceae and in Arabidopsis thaliana. GA3 (gibberellic acid), on the other hand, has been identified in more than 40 plants and is the major GA in the fungus Gibberella fujikuroi. GA3 is used commercially to promote seed germination, stem elongation and fruit growth. In Lolium, GA5 and GA6 have been shown to enhance flowering, whilst GA1 and GA4 enhanced stem elongation [PMID 12475622]. Gibberellins are diterpenes which, in higher plants, are synthesized in the plastids from glyceraldehyde-3-phosphate and pyruvate via the isopentenyl diphosphate (IPP). They all have either 19 or 20 carbon units grouped into either four or five ring systems (see C20 skeleton and C19 skeleton, respectively). The fifth ring is a lactone ring. GAs containing a tetracyclic ent-gibberellane structure (C20 skeleton) are called C20-GAs, whereas GAs containing a pentacyclic 20-nor-ent-gibberellane structure (C19 skeleton) are called C19-GAs. C20-GAs do not usually have biological activity but can be metabolized to active C19-GAs (note that not all C19-GAs are bioactive). Gibberellins are believed to be synthesized in young tissues of the shoot and also the developing seed. It is uncertain whether young root tissues also produce gibberellins. There is also some evidence that leaves may be the source of some biosynthesis.Active gibberellins show many physiological effects, each depending on the type of gibberellin present as well as the species of plant. Some of the physiological processes stimulated by gibberellins are: i) stimulation of stem elongation by stimulating cell division and elongation, ii) stimulation of bolting/flowering in response to long days, iii) interruption of seed dormancy in plants requiring stratification or light to induce germination, iv) stimulation of enzyme production (α-amylases) in germinating cereal grains for mobilization of seed reserves, v) induction of maleness in dioecious flowers (sex expression), vi) parthenocarpic (seedless) fruit development, and vii) delay of senescence in leaves and citrus fruits. Certain commercial chemicals which are used to stunt growth do so in part because they block the synthesis of gibberellins. Some of these chemicals are phosphon D, amo-1618, cycocel, ancymidol and paclobutrazol (more inhibitors of GA biosynthesis can be found in ). During active growth, the plant will maintain gibberellin homeostasis by metabolizing most gibberellins by rapid hydroxylation to inactive conjugates. Active gibberellin A3 is degraded much slower which helps to explain the symptoms observed in the disease bakanae caused by the rice pathogen Gibberella fujikuroi. This pathogen produces large amounts of GA3 which it secretes. Inactive conjugates might be stored or translocated via the phloem and xylem before their release (activation) at the proper time and in the proper tissue. This Pathway: GA12, the first true gibberellin is synthesized in plastids (see GA12 biosynthesis). It is then further oxidized in the cytosol to a wide range of gibberellins. Depending on the sequence of hydroxylation at the 3β- and 13-positions, parallel pathways branch from GA12 to the C19-GAs, the number and prevalence of these branch pathways varying from species to species. The presence of the early 13-hydroxylation branch pathway, a pathway originating from GA12 via GA53 and leading to the hydroxylated C19 GA1 has been demonstrated in many species including maize, rice, pea and Arabidopsis thaliana [PMID 10557253, 11117879, 9154988, 7630935]. Enzymes: The reactions of this pathway are catalyzed by 2-oxoglutarate-dependent dioxygenases. The first step of this pathway is performed by a gibberellin 13-hydroxylase which to date has not been identified in any of the plant species studied. This elusive enzyme allows for the conversion of GA12 to GA53. The following enzyme of this pathway, gibberellin 20-oxidase, catalyzes the removal of C-20, thereby forming the C19-skeleton in GA20. This enzyme performs the sequential oxidation of C-20 to the alcohol and aldehyde, followed by the removal of the C atom through formation of the 4, 10-lactone ring. The alcohol intermediate (GA44) must be in its open lactone form (free alcohol) to be catalyzed by the enzyme. It is however extracted from plants in its closed δ-lactone form (GIBBERELLIN-44) which is no longer oxidized by GA20-oxidases. Although it is not certain whether this form occurs naturally in planta or is an artifact of the extraction procedure, it is interesting to note that spinach cell-free extracts contain an enzyme able to catalyze the conversion of the δ-lactone form to its free alcohol form. Additional oxidation reactions leading to the formation of growth-active GAs such as GA1 are performed by gibberellin 3-oxidases which, depending on the species, are varyingly regiospecific.

Reaction steps:
1. gibberellin A12 + a reduced [NADPH-hemoprotein reductase] + dioxygen => gibberellin A53 + an oxidized [NADPH-hemoprotein reductase] + H2O (EC 1.14.14; RXN1F-143)
   enzyme: gibberellin C13 oxidase, encoded by Brara.F02698
2. gibberellin A53 + 2-oxoglutarate + dioxygen => gibberellin44 (open lactone form) + CO2 + succinate (EC 1.14.11; RXN1F-167)
   enzyme: (gibberellin-53), 2-oxoglutarate:oxygen oxidoreductase, encoded by Brara.A01538, Brara.B00236, Brara.B01516, Brara.C00284, Brara.C04675, Brara.F02134, Brara.J00742, Brara.J02494, Brara.K00199
3. gibberellin44 (open lactone form) + 2-oxoglutarate + dioxygen => H2O + gibberellin A19 + succinate + CO2 (EC 1.14.11.12; RXN1F-168)
   enzyme: (gibberellin-44), 2-oxoglutarate:oxygen oxidoreductase, encoded by Brara.A01538, Brara.B00236, Brara.B01516, Brara.C00284, Brara.C04675, Brara.F02134, Brara.J00742, Brara.J02494, Brara.K00199
4. gibberellin A19 + 2-oxoglutarate + dioxygen => H+ + gibberellin A20 + 2 CO2 + succinate (EC 1.14.11; RXN1F-169)
   enzyme: (gibberellin-19), 2-oxoglutarate:oxygen oxidoreductase, encoded by Brara.C00284, Brara.C04675, Brara.F02134
5. gibberellin A20 + 2-oxoglutarate + dioxygen => gibberellin A1 + succinate + CO2 (EC 1.14.11.15; RXN1F-170)
   enzyme: GA20 3β-dioxygenase, encoded by Brara.B01563, Brara.B02507, Brara.B02508, Brara.F00944, Brara.F00945, Brara.F01070, Brara.G03737, Brara.H01052, Brara.H02583, Brara.I04923, Brara.I05014
6. gibberellin A19 + 2-oxoglutarate + dioxygen => H+ + gibberellin A17 + succinate + CO2 (EC 1.14.11; RXN1F-101)
   no enzyme is linked to this step in the database
   follows step 3
7. H+ + gibberellin44 (open lactone form) + 2-oxoglutarate + dioxygen => gibberellin A38 + succinate + CO2 + H2O (EC 1.14.11; RXN-6524)
   enzyme: GA38 3β-hydroxylase, encoded by Brara.F01070, Brara.I04923
   follows step 2

Genes (21): Brara.F02698, Brara.A01538, Brara.B00236, Brara.B01516, Brara.C00284, Brara.C04675, Brara.F02134, Brara.J00742, Brara.J02494, Brara.K00199, Brara.B01563, Brara.B02507, Brara.B02508, Brara.F00944, Brara.F00945, Brara.F01070, Brara.G03737, Brara.H01052, Brara.H02583, Brara.I04923, Brara.I05014
